MapMan bin: RNA processing > RNA modification > mRNA methylation > N6-methyladenosine methylation reading > methylation reader (ECT)
Species: Oryza sativa Japonica Group
Database: MapMan bin assignment (MapMan store resource 541)
Identifier: 16.2.5.2.1
Parent bin: RNA processing > RNA modification > mRNA methylation > N6-methyladenosine methylation reading

Genes assigned to this bin (11):
LOC4325283, LOC4326985, LOC4331683, LOC4332656, LOC4334103, LOC4334996, LOC4336934, LOC4337559, LOC4342510, LOC4344968, LOC4346283
